Lipoprotein biosynthesis (N-acyl transfer) in Thiobaca trueperi

Class: Protein modification. Proteins placed by automatic annotation (unreviewed entries).

Member: apolipoprotein N-acyltransferase (EC 2.3.1.269). Genes: lnt (EDC35_107109, A0A4R3MWE7)
  N-terminal S-1,2-diacyl-sn-glyceryl-L-cysteinyl-[lipoprotein] + a glycerophospholipid = N-acyl-S-1,2-diacyl-sn-glyceryl-L-cysteinyl-[lipoprotein] + a 2-acyl-sn-glycero-3-phospholipid + H(+) [RHEA:48228]
